ABC transporters - Vicugna pacos (alpaca)
KEGG pathway vpc02010
Organism: Vicugna pacos (alpaca) (Eukaryotes > Animals > Mammals > Artiodactyla)
Projected from a reference pathway through KEGG orthologs, so not all of it need apply to this organism.
Class: Environmental Information Processing > Membrane transport

[Genes]
  CFTR (102527896): LOW QUALITY PROTEIN: cystic fibrosis transmembrane conductance regulator [K05031; EC 5.6.1.6]
  ABCC8 (102534857): ATP-binding cassette subfamily C (CFTR/MRP) member 8 [K05032]
  ABCC9 (102525849): ATP-binding cassette sub-family C member 9 [K05033]
  ABCA1 (102536620): phospholipid-transporting ATPase ABCA1 isoform X3 [K05641]
  ABCA2 (102544047): ATP-binding cassette, subfamily A (ABC1), member 2 [K05642]
  102531605: LOW QUALITY PROTEIN: ATP-binding cassette sub-family A member 3-like [K05643]
  102543159: ATP-binding cassette sub-family A member 3-like [K05643]
  ABCA4 (102528722): ATP-binding cassette, subfamily A (ABC1), member 4 [K05644]
  ABCA7 (102528265): ATP-binding cassette, subfamily A (ABC1), member 7 [K05645]
  ABCA12 (102529868): ATP-binding cassette, subfamily A (ABC1), member 12 [K05646]
  ABCA13 (116277168): ATP binding cassette, subfamily A (ABC1), member 13 [K05647]
  ABCA5 (102544830): ATP-binding cassette, subfamily A (ABC1), member 5 [K05648]
  ABCA6 (102544367): ATP-binding cassette, subfamily A (ABC1), member 6 [K05649]
  ABCA8 (102543843): ATP-binding cassette, subfamily A (ABC1), member 8 [K05650]
  ABCA9 (102544098): ATP-binding cassette, subfamily A (ABC1), member 9 [K05651]
  ABCA10 (102544903): ATP-binding cassette, subfamily A (ABC1), member 10 [K05652]
  TAP1 (102535891): LOW QUALITY PROTEIN: antigen peptide transporter 1 [K05653; EC 7.4.2.14]
  TAP2 (107033346): antigen peptide transporter 2 [K05654; EC 7.4.2.14]
  ABCB8 (102530479): ATP-binding cassette, subfamily B (MDR/TAP), member 8 [K05655]
  ABCB9 (102530034): ATP-binding cassette, subfamily B (MDR/TAP), member 9 [K05656]
  ABCB10 (102539607): ATP-binding cassette, subfamily B (MDR/TAP), member 10 [K05657]
  ABCB1 (102536682): ATP-dependent translocase ABCB1 [K05658; EC 7.6.2.2]
  ABCB4 (102537160): phosphatidylcholine translocator ABCB4 [K05659; EC 7.6.2.2]
  ABCB5 (102537326): ATP-binding cassette, subfamily B (MDR/TAP), member 5 [K05660]
  ABCB6 (102533106): ATP-binding cassette, subfamily B (MDR/TAP), member 6 [K05661]
  ABCB7 (102545267): ATP-binding cassette, subfamily B (MDR/TAP), member 7 [K05662]
  ABCB11 (102543535): LOW QUALITY PROTEIN: bile salt export pump [K05664]
  ABCC1 (102539924): multidrug resistance-associated protein 1 isoform X1 [K05665; EC 7.6.2.3]
  ABCC2 (102535675): ATP-binding cassette, subfamily C (CFTR/MRP), member 2 [K05666]
  ABCC3 (102537878): ATP-binding cassette, subfamily C (CFTR/MRP), member 3 [K05667]
  ABCC5 (102544105): ATP-binding cassette, subfamily C (CFTR/MRP), member 5 [K05668]
  ABCC6 (102530817): ATP-binding cassette, subfamily C (CFTR/MRP), member 6 [K05669]
  102524746: ATP-binding cassette, subfamily C (CFTR/MRP), member 13 [K05670]
  ABCC11 (102537400): ATP-binding cassette, subfamily C (CFTR/MRP), member 11 [K05671]
  ABCC12 (102537649): ATP-binding cassette, subfamily C (CFTR/MRP), member 12 [K05672]
  ABCC4 (102534928): multidrug resistance-associated protein 4 isoform X1 [K05673]
  ABCC10 (102538654): ATP-binding cassette, subfamily C (CFTR/MRP), member 10 [K05674]
  ABCD1 (102530348): ATP-binding cassette sub-family D member 1 [K05675; EC 7.6.2.4]
  ABCD2 (102540461): ATP-binding cassette sub-family D member 2 [K05676; EC 7.6.2.4]
  ABCD3 (102529265): ATP-binding cassette sub-family D member 3 isoform X1 [K05677; EC 7.6.2.4]
  ABCD4 (102528367): ATP-binding cassette sub-family D member 4 isoform X4 [K05678; EC 7.6.2.8]
  ABCG1 (102533915): ATP-binding cassette, subfamily G (WHITE), member 1 [K05679]
  ABCG4 (102535007): ATP-binding cassette, subfamily G (WHITE), member 4 [K05680]
  ABCG2 (102535366): broad substrate specificity ATP-binding cassette transporter ABCG2 isoform X1 [K05681]
  ABCG5 (102544798): ATP-binding cassette sub-family G member 5 isoform X1 [K05683]
  ABCG8 (102537411): LOW QUALITY PROTEIN: ATP-binding cassette sub-family G member 8 [K05684]
  DEFB1 (102541511): beta-defensin 1 [K23125]
